A KEGG organism pathway
Organism: Polynucleobacter asymbioticus (Prokaryotes > Bacteria > Betaproteobacteria > Polynucleobacter)
The steps and any description are KEGG's general ones. This genome's genes are matched to them by orthology.

Genes:
* Pnuc_0859: DNA-3-methyladenine glycosylase II [K01247; EC 3.2.2.21]
* Pnuc_1455: DNA ligase (NAD+) [K01972; EC 6.5.1.2]
* Pnuc_1711: DNA polymerase I [K02335; EC 2.7.7.7]
* Pnuc_1916: A/G-specific adenine glycosylase [K03575; EC 3.2.2.31]
* Pnuc_0138: uracil-DNA glycosylase [K03648; EC 3.2.2.27]
* Pnuc_1470: single-stranded-DNA-specific exonuclease [K07462; EC 3.1.-.-]
* Pnuc_1917: formamidopyrimidine-DNA glycosylase [K10563; EC 3.2.2.23, 4.2.99.18]
* Pnuc_1499: endonuclease III [K10773; EC 3.2.2.-, 4.2.99.18]
* Pnuc_0917: uracil-DNA glycosylase [K21929; EC 3.2.2.27]

This pathway is Base excision repair - Polynucleobacter asymbioticus.
KEGG pathway pnu03410
Class: Genetic Information Processing > Replication and repair
